Protein glycosylation in Atrichornis clamosus

Class: Protein modification. Proteins placed by automatic annotation (unreviewed entries).

Member: alpha-1,3-mannosyl-glycoprotein 2-beta-N-acetylglucosaminyltransferase (EC 2.4.1.101). Genes: Mgat1 (ATRCLA_R14917, A0A852P4M0)
  N(4)-(alpha-D-Man-(1->3)-[alpha-D-Man-(1->3)-[alpha-D-Man-(1->6)]-alpha-D-Man-(1->6)]-beta-D-Man-(1->4)-beta-D-GlcNAc-(1->4)-beta-D-GlcNAc)-L-asparaginyl-[protein] (N-glucan mannose isomer 5A1,2) + UDP-N-acetyl-alpha-D-glucosamine = N(4)-{beta-D-GlcNAc-(1->2)-alpha-D-Man-(1->3)-[alpha-D-Man-(1->3)-[alpha-D-Man-(1->6)]-alpha-D-Man-(1->6)]-beta-D-Man-(1->4)-beta-D-GlcNAc-(1->4)-beta-D-GlcNAc}-L-asparaginyl-[protein] + UDP + H(+) [RHEA:11456]
Member: alpha-1,6-mannosyl-glycoprotein 2-beta-N-acetylglucosaminyltransferase (EC 2.4.1.143). Genes: Mgat2 (ATRCLA_R14890, A0A852PGX3)
  an N(4)-{beta-D-GlcNAc-(1->2)-alpha-D-Man-(1->3)-[alpha-D-Man-(1->6)]-beta-D-Man-(1->4)-beta-D-GlcNAc-(1->4)-beta-D-GlcNAc}-L-asparaginyl-[protein] + UDP-N-acetyl-alpha-D-glucosamine = N(4)-{beta-D-GlcNAc-(1->2)-alpha-D-Man-(1->3)-[beta-D-GlcNAc-(1->2)-alpha-D-Man-(1->6)]-beta-D-Man-(1->4)-beta-D-GlcNAc-(1->4)-beta-D-GlcNAc}-L-asparaginyl-[protein] + UDP + H(+) [RHEA:12941]
Member: glycoprotein 6-alpha-L-fucosyltransferase (EC 2.4.1.68). Genes: Fut8 (ATRCLA_R14546, A0A852P4L3)
  N(4)-{beta-D-GlcNAc-(1->2)-alpha-D-Man-(1->3)-[beta-D-GlcNAc-(1->2)-alpha-D-Man-(1->6)]-beta-D-Man-(1->4)-beta-D-GlcNAc-(1->4)-beta-D-GlcNAc}-L-asparaginyl-[protein] + GDP-beta-L-fucose = an N(4)-{beta-D-GlcNAc-(1->2)-alpha-D-Man-(1->3)-[beta-D-GlcNAc-(1->2)-alpha-D-Man-(1->6)]-beta-D-Man-(1->4)-beta-D-GlcNAc-(1->4)-[alpha-L-Fuc-(1->6)]-beta-D-GlcNAc}-L-asparaginyl-[protein] + GDP + H(+) [RHEA:12985]
Member: UDP-N-acetylglucosamine--dolichyl-phosphate N-acetylglucosaminephosphotransferase (EC 2.7.8.15). Genes: Dpagt1 (ATRCLA_R11999, A0A852NQJ7)
  a di-trans,poly-cis-dolichyl phosphate + UDP-N-acetyl-alpha-D-glucosamine = an N-acetyl-alpha-D-glucosaminyl-diphospho-di-trans,poly-cis-dolichol + UMP [RHEA:13289]
Member: dolichyldiphosphatase (EC 3.6.1.43). Genes: Dolpp1 (ATRCLA_R06821, A0A852PHA4)
  a di-trans,poly-cis-dolichyl diphosphate + H2O = a di-trans,poly-cis-dolichyl phosphate + phosphate + H(+) [RHEA:14385]
Member: xylosylprotein 4-beta-galactosyltransferase (EC 2.4.1.133). Genes: B4galt7 (ATRCLA_R08463, A0A852PC41)
  3-O-(beta-D-xylosyl)-L-seryl-[protein] + UDP-alpha-D-galactose = 3-O-(beta-D-galactosyl-(1->4)-beta-D-xylosyl)-L-seryl-[protein] + UDP + H(+) [RHEA:15297]
Member: N-acetylgalactosaminide beta-1,3-galactosyltransferase (EC 2.4.1.122). Genes: C1galt1a (ATRCLA_R07082, A0A852PIZ8), C1galt1 (ATRCLA_R11567, A0A852PLV5)
  an N-acetyl-alpha-D-galactosaminyl derivative + UDP-alpha-D-galactose = a beta-D-galactosyl-(1->3)-N-acetyl-alpha-D-galactosaminyl derivative + UDP + H(+) [RHEA:15621]
Member: alpha-1,6-mannosyl-glycoprotein 6-beta-N-acetylglucosaminyltransferase (EC 2.4.1.155). Genes: Mgat5b (ATRCLA_R02346, A0A852P4C3), Mgat5 (ATRCLA_R09082, A0A852PJ31)
  N(4)-{beta-D-GlcNAc-(1->2)-[beta-D-GlcNAc-(1->4)]-alpha-D-Man-(1->3)-[beta-D-GlcNAc-(1->2)-alpha-D-Man-(1->6)]-beta-D-Man-(1->4)-beta-D-GlcNAc-(1->4)-beta-D-GlcNAc}-L-asparaginyl-[protein] + UDP-N-acetyl-alpha-D-glucosamine = N(4)-{beta-D-GlcNAc-(1->2)-[beta-D-GlcNAc-(1->4)]-alpha-D-Man-(1->3)-[beta-D-GlcNAc-(1->2)-[beta-D-GlcNAc-(1->6)]-alpha-D-Man-(1->6)]-beta-D-Man-(1->4)-beta-D-GlcNAc-(1->4)-beta-D-GlcNAc}-L-asparaginyl-[protein] + UDP + H(+) [RHEA:16921]
Member: dolichyl-phosphate-mannose--protein mannosyltransferase (EC 2.4.1.109). Genes: Pomt1 (ATRCLA_R09882, A0A852PRC6)
  a di-trans,poly-cis-dolichyl beta-D-mannosyl phosphate + L-seryl-[protein] = 3-O-(alpha-D-mannosyl)-L-seryl-[protein] + a di-trans,poly-cis-dolichyl phosphate + H(+) [RHEA:17377]
  a di-trans,poly-cis-dolichyl beta-D-mannosyl phosphate + L-threonyl-[protein] = 3-O-(alpha-D-mannosyl)-L-threonyl-[protein] + a di-trans,poly-cis-dolichyl phosphate + H(+) [RHEA:53396]
Member: N-acetyllactosamine synthase (EC 2.4.1.90). Genes: B4galt4 (ATRCLA_R05738, A0A852P9P5), B4galt2 (ATRCLA_R11183, A0A852PIM3), B4galt1 (ATRCLA_R14540, A0A852PJ63)
  N-acetyl-D-glucosamine + UDP-alpha-D-galactose = beta-D-galactosyl-(1->4)-N-acetyl-D-glucosamine + UDP + H(+) [RHEA:17745]
Member: dolichyl-diphosphooligosaccharide--protein glycotransferase (EC 2.4.99.18). Genes: Stt3b (ATRCLA_R10762, A0A852N4J2), Stt3a (ATRCLA_R03256, A0A852P1B3)
  a di-trans,poly-cis-dolichyl diphosphooligosaccharide + L-asparaginyl-[protein] = N(4)-(oligosaccharide-(1->4)-N-acetyl-beta-D-glucosaminyl-(1->4)-N-acetyl-beta-D-glucosaminyl)-L-asparaginyl-[protein] + a di-trans,poly-cis-dolichyl diphosphate + H(+) [RHEA:22980]
Member: galactosylgalactosylxylosylprotein 3-beta-glucuronosyltransferase (EC 2.4.1.135). Genes: B3gat2 (ATRCLA_R02920, A0A852NAP7), B3gat1_0 (ATRCLA_R04594, A0A852NMH3), B3gat1_1 (ATRCLA_R01862, A0A852PJR8)
  3-O-(beta-D-galactosyl-(1->3)-beta-D-galactosyl-(1->4)-beta-D-xylosyl)-L-seryl-[protein] + UDP-alpha-D-glucuronate = 3-O-(beta-D-GlcA-(1->3)-beta-D-Gal-(1->3)-beta-D-Gal-(1->4)-beta-D-Xyl)-L-seryl-[protein] + UDP + H(+) [RHEA:24168]
Member: GDP-Man:Man2GlcNAc2-PP-dolichol alpha-1,6-mannosyltransferase (EC 2.4.1.257); GDP-Man:Man1GlcNAc2-PP-dolichol alpha-1,3-mannosyltransferase (EC 2.4.1.132). Genes: Alg2 (ATRCLA_R07204, A0A852NY56)
  an alpha-D-Man-(1->3)-beta-D-Man-(1->4)-beta-D-GlcNAc-(1->4)-alpha-D-GlcNAc-diphospho-di-trans,poly-cis-dolichol + GDP-alpha-D-mannose = an alpha-D-Man-(1->3)-[alpha-D-Man-(1->6)]-beta-D-Man-(1->4)-beta-D-GlcNAc-(1->4)-alpha-D-GlcNAc-diphospho-di-trans,poly-cis-dolichol + GDP + H(+) [RHEA:29519]
  a beta-D-Man-(1->4)-beta-D-GlcNAc-(1->4)-alpha-D-GlcNAc-diphospho-di-trans,poly-cis-dolichol + GDP-alpha-D-mannose = an alpha-D-Man-(1->3)-beta-D-Man-(1->4)-beta-D-GlcNAc-(1->4)-alpha-D-GlcNAc-diphospho-di-trans,poly-cis-dolichol + GDP + H(+) [RHEA:29515]
  a beta-D-Man-(1->4)-beta-D-GlcNAc-(1->4)-alpha-D-GlcNAc-diphospho-di-trans,poly-cis-dolichol + GDP-alpha-D-mannose = an alpha-D-Man-(1->6)-beta-D-Man-(1->4)-beta-D-GlcNAc-(1->4)-alpha-D-GlcNAc-diphospho-di-trans,poly-cis-dolichol + GDP + H(+) [RHEA:79023]
  an alpha-D-Man-(1->6)-beta-D-Man-(1->4)-beta-D-GlcNAc-(1->4)-alpha-D-GlcNAc-diphospho-di-trans,poly-cis-dolichol + GDP-alpha-D-mannose = an alpha-D-Man-(1->3)-[alpha-D-Man-(1->6)]-beta-D-Man-(1->4)-beta-D-GlcNAc-(1->4)-alpha-D-GlcNAc-diphospho-di-trans,poly-cis-dolichol + GDP + H(+) [RHEA:79027]
Member: GDP-Man:Man3GlcNAc2-PP-dolichol alpha-1,2-mannosyltransferase (EC 2.4.1.131). Genes: Alg11 (ATRCLA_R12802, A0A852P9M8)
  an alpha-D-Man-(1->3)-[alpha-D-Man-(1->6)]-beta-D-Man-(1->4)-beta-D-GlcNAc-(1->4)-alpha-D-GlcNAc-diphospho-di-trans,poly-cis-dolichol + 2 GDP-alpha-D-mannose = an alpha-D-Man-(1->2)-alpha-D-Man-(1->2)-alpha-D-Man-(1->3)-[alpha-D-Man-(1->6)]-beta-D-Man-(1->4)-beta-D-GlcNAc-(1->4)-alpha-D-GlcNAc-diphospho-di-trans,poly-cis-dolichol + 2 GDP + 2 H(+) [RHEA:29523]
Member: dolichyl-P-Man:Man5GlcNAc2-PP-dolichol alpha-1,3-mannosyltransferase (EC 2.4.1.258). Genes: Alg3 (ATRCLA_R00491, A0A852PLR9)
  an alpha-D-Man-(1->2)-alpha-D-Man-(1->2)-alpha-D-Man-(1->3)-[alpha-D-Man-(1->6)]-beta-D-Man-(1->4)-beta-D-GlcNAc-(1->4)-alpha-D-GlcNAc-diphospho-di-trans,poly-cis-dolichol + a di-trans,poly-cis-dolichyl beta-D-mannosyl phosphate = an alpha-D-Man-(1->2)-alpha-D-Man-(1->2)-alpha-D-Man-(1->3)-[alpha-D-Man-(1->3)-alpha-D-Man-(1->6)]-beta-D-Man-(1->4)-beta-D-GlcNAc-(1->4)-alpha-D-GlcNAc-diphospho-di-trans,poly-cis-dolichol + a di-trans,poly-cis-dolichyl phosphate + H(+) [RHEA:29527]
Member: dolichyl-P-Man:Man7GlcNAc2-PP-dolichol alpha-1,6-mannosyltransferase (EC 2.4.1.260). Genes: Alg12 (ATRCLA_R05554, A0A852P054)
  an alpha-D-Man-(1->2)-alpha-D-Man-(1->2)-alpha-D-Man-(1->3)-[alpha-D-Man-(1->2)-alpha-D-Man-(1->3)-alpha-D-Man-(1->6)]-beta-D-Man-(1->4)-beta-D-GlcNAc-(1->4)-alpha-D-GlcNAc-diphospho-di-trans,poly-cis-dolichol + a di-trans,poly-cis-dolichyl beta-D-mannosyl phosphate = an alpha-D-Man-(1->2)-alpha-D-Man-(1->2)-alpha-D-Man-(1->3)-[alpha-D-Man-(1->2)-alpha-D-Man-(1->3)-[alpha-D-Man-(1->6)]-alpha-D-Man-(1->6)]-beta-D-Man-(1->4)-beta-D-GlcNAc-(1->4)-alpha-D-GlcNAc-diphospho-di-trans,poly-cis-dolichol + a di-trans,poly-cis-dolichyl phosphate + H(+) [RHEA:29535]
Member: dolichyl-P-Glc:Man9GlcNAc2-PP-dolichol alpha-1,3-glucosyltransferase (EC 2.4.1.267). Genes: Alg6 (ATRCLA_R07707, A0A852P779)
  an alpha-D-Man-(1->2)-alpha-D-Man-(1->2)-alpha-D-Man-(1->3)-[alpha-D-Man-(1->2)-alpha-D-Man-(1->3)-[alpha-D-Man-(1->2)-alpha-D-Man-(1->6)]-alpha-D-Man-(1->6)]-beta-D-Man-(1->4)-beta-D-GlcNAc-(1->4)-alpha-D-GlcNAc-diphospho-di-trans,poly-cis-dolichol + a di-trans,poly-cis-dolichyl beta-D-glucosyl phosphate = an alpha-D-Glc-(1->3)-alpha-D-Man-(1->2)-alpha-D-Man-(1->2)-alpha-D-Man-(1->3)-[alpha-D-Man-(1->2)-alpha-D-Man-(1->3)-[alpha-D-Man-(1->2)-alpha-D-Man-(1->6)]-alpha-D-Man-(1->6)]-beta-D-Man-(1->4)-beta-D-GlcNAc-(1->4)-alpha-D-GlcNAc-diphospho-di-trans,poly-cis-dolichol + a di-trans,poly-cis-dolichyl phosphate + H(+) [RHEA:30635]
Member: glucosylceramide beta-1,4-galactosyltransferase (EC 2.4.1.274). Genes: B4galt5 (ATRCLA_R06807, A0A852NWV6), B4galt6 (ATRCLA_R14260, A0A852PBE7)
  a beta-D-glucosyl-(1<->1')-N-acylsphing-4-enine + UDP-alpha-D-galactose = a beta-D-Gal-(1->4)-beta-D-Glc-(1<->1)-Cer(d18:1(4E)) + UDP + H(+) [RHEA:31495]
Member: protein O-mannose beta-1,4-N-acetylglucosaminyltransferase (EC 2.4.1.312). Genes: Pomgnt2 (ATRCLA_R13109, A0A852NKQ2)
  3-O-(alpha-D-mannosyl)-L-threonyl-[protein] + UDP-N-acetyl-alpha-D-glucosamine = 3-O-(N-acetyl-beta-D-glucosaminyl-(1->4)-alpha-D-mannosyl)-L-threonyl-[protein] + UDP + H(+) [RHEA:37663]
Member. Genes: B4gat1 (ATRCLA_R13129, A0A852PEG0)
  3-O-[beta-D-Xyl-(1->4)-Rib-ol-P-Rib-ol-P-3-beta-D-GalNAc-(1->3)-beta-D-GlcNAc-(1->4)-(O-6-P-alpha-D-Man)]-Thr-[protein] + UDP-alpha-D-glucuronate = 3-O-[beta-D-GlcA-(1->3)-beta-D-Xyl-(1->4)-Rib-ol-P-Rib-ol-P-3-beta-D-GalNAc-(1->3)-beta-D-GlcNAc-(1->4)-(O-6-P-alpha-D-Man)]-Thr-[protein] + UDP + H(+) [RHEA:46860]
Member: polypeptide N-acetylgalactosaminyltransferase (EC 2.4.1.41). Genes: Galntl6 (ATRCLA_R12744, A0A852NEF6), Galnt10 (ATRCLA_R12301, A0A852NMK0), Galnt11 (ATRCLA_R11240, A0A852NQT5), Galnt2 (ATRCLA_R14709, A0A852NR11), Galnt14 (ATRCLA_R00188, A0A852NSJ1), Galnt16 (ATRCLA_R06421, A0A852NTY0), Galnt3 (ATRCLA_R09539, A0A852NVB6), Galnt7 (ATRCLA_R14814, A0A852PMP1)
  L-threonyl-[protein] + UDP-N-acetyl-alpha-D-galactosamine = a 3-O-[N-acetyl-alpha-D-galactosaminyl]-L-threonyl-[protein] + UDP + H(+) [RHEA:52424]
  L-seryl-[protein] + UDP-N-acetyl-alpha-D-galactosamine = a 3-O-[N-acetyl-alpha-D-galactosaminyl]-L-seryl-[protein] + UDP + H(+) [RHEA:23956]
Member: ditrans,polycis-polyprenyl diphosphate synthase [(2E,6E)-farnesyl diphosphate specific] (EC 2.5.1.87). Genes: Nus1 (ATRCLA_R12835, A0A852P254)
  n isopentenyl diphosphate + (2E,6E)-farnesyl diphosphate = a di-trans,poly-cis-polyprenyl diphosphate + n diphosphate [RHEA:53008]
Member: D-ribitol-5-phosphate cytidylyltransferase (EC 2.7.7.40). Genes: Ispd (ATRCLA_R09444, A0A852NTR6)
  D-ribose 5-phosphate + CTP + H(+) = CDP-D-ribose + diphosphate [RHEA:53872]
  D-ribitol 5-phosphate + CTP + H(+) = CDP-L-ribitol + diphosphate [RHEA:12456]
  D-ribulose 5-phosphate + CTP + H(+) = CDP-D-ribulose + diphosphate [RHEA:53612]
Member. Genes: Pomgnt1 (ATRCLA_R10167, A0A852PC34)
  3-O-(alpha-D-mannosyl)-L-threonyl-[protein] + UDP-N-acetyl-alpha-D-glucosamine = 3-O-(N-acetyl-beta-D-glucosaminyl-(1->2)-alpha-D-mannosyl)-L-threonyl-[protein] + UDP + H(+) [RHEA:54128]
Member. Genes: Fut7 (ATRCLA_R08528, A0A852P5P7)
  an N-acetyl-alpha-neuraminyl-(2->3)-beta-D-galactosyl-(1->4)-N-acetyl-beta-D-glucosaminyl derivative + GDP-beta-L-fucose = an alpha-Neu5Ac-(2->3)-beta-D-Gal-(1->4)-[alpha-L-Fuc-(1->3)]-beta-D-GlcNAc derivative + GDP + H(+) [RHEA:56076]
Member: 4-galactosyl-N-acetylglucosaminide 3-alpha-L-fucosyltransferase (EC 2.4.1.152). Genes: Fut9 (ATRCLA_R15021, A0A852NSY0)
  an N-acetyl-alpha-neuraminyl-(2->3)-beta-D-galactosyl-(1->4)-N-acetyl-beta-D-glucosaminyl derivative + GDP-beta-L-fucose = an alpha-Neu5Ac-(2->3)-beta-D-Gal-(1->4)-[alpha-L-Fuc-(1->3)]-beta-D-GlcNAc derivative + GDP + H(+) [RHEA:56076]
  a beta-D-galactosyl-(1->4)-N-acetyl-beta-D-glucosaminyl derivative + GDP-beta-L-fucose = a beta-D-galactosyl-(1->4)-[alpha-L-fucosyl-(1->3)]-N-acetyl-beta-D-glucosaminyl derivative + GDP + H(+) [RHEA:14257]
  a neolactoside nLc4Cer + GDP-beta-L-fucose = a neolactoside III(3)-alpha-Fuc-nLc4Cer + GDP + H(+) [RHEA:48376]
  an alpha-Neu5Ac-(2->3)-beta-D-Gal-(1->4)-beta-D-GlcNAc-(1->3)-beta-D-Gal-(1->4)-beta-D-GlcNAc derivative + GDP-beta-L-fucose = an alpha-Neu5Ac-(2->3)-beta-D-Gal-(1->4)-beta-D-GlcNAc-(1->3)-beta-D-Gal-(1->4)-[alpha-L-Fuc-(1->3)]-beta-D-GlcNAc derivative + GDP + H(+) [RHEA:68044]
  alpha-N-glycoloylneuraminosyl-(2->3)-beta-D-galactosyl-(1->4)-N-acetyl-beta-D-glucosaminyl-(1->3)-beta-D-galactosyl-(1->4)-N-acetyl-beta-D-glucosaminyl-(1->3)-beta-D-galactosyl-(1->4)-beta-D-glucosyl-(1<->1')-ceramide + GDP-beta-L-fucose = alpha-N-glycoloylneuraminosyl-(2->3)-beta-D-galactosyl-(1->4)-N-acetyl-beta-D-glucosaminyl-(1->3)-beta-D-galactosyl-(1->4)-[alpha-L-fucosyl-(1->3)]-N-acetyl-beta-D-glucosaminyl-(1->3)-beta-D-galactosyl-(1->4)-beta-D-glucosyl-(1<->1')-ceramide + GDP + H(+) [RHEA:48388]
  alpha-D-galactosyl-(1->3)-beta-D-galactosyl-(1->4)-N-acetyl-beta-D-glucosaminyl-(1->3)-beta-D-galactosyl-(1->4)-beta-D-glucosyl-(1<->1')-ceramide + GDP-beta-L-fucose = a neolactoside IV(3)-alpha-Gal,III(3)-alpha-Fuc-nLc4Cer + GDP + H(+) [RHEA:48380]
  an alpha-L-Fuc-(1->2)-beta-D-Gal-(1->4)-beta-D-GlcNAc derivative + GDP-beta-L-fucose = an alpha-L-Fuc-(1->2)-beta-D-Gal-(1->4)-[alpha-L-Fuc-(1->3)]-beta-D-GlcNAc derivative + GDP + H(+) [RHEA:77191]
  beta-D-Gal-(1->4)-beta-D-GlcNAc-(1->3)-beta-D-Gal-(1->4)-D-Glc + GDP-beta-L-fucose = beta-D-Gal-(1->4)-[alpha-L-Fuc-(1->3)]-beta-D-GlcNAc-(1->3)-beta-D-Gal-(1->4)-D-Glc + GDP + H(+) [RHEA:77187]
Member: 4-galactosyl-N-acetylglucosaminide 3-alpha-L-fucosyltransferase (EC 2.4.1.152); 3-galactosyl-N-acetylglucosaminide 4-alpha-L-fucosyltransferase (EC 2.4.1.65). Genes: Fut6 (ATRCLA_R02766, A0A852PJ12)
  an N-acetyl-alpha-neuraminyl-(2->3)-beta-D-galactosyl-(1->4)-N-acetyl-beta-D-glucosaminyl derivative + GDP-beta-L-fucose = an alpha-Neu5Ac-(2->3)-beta-D-Gal-(1->4)-[alpha-L-Fuc-(1->3)]-beta-D-GlcNAc derivative + GDP + H(+) [RHEA:56076]
  a beta-D-galactosyl-(1->4)-N-acetyl-beta-D-glucosaminyl derivative + GDP-beta-L-fucose = a beta-D-galactosyl-(1->4)-[alpha-L-fucosyl-(1->3)]-N-acetyl-beta-D-glucosaminyl derivative + GDP + H(+) [RHEA:14257]
  an alpha-Neu5Ac-(2->3)-beta-D-Gal-(1->4)-beta-D-GlcNAc-(1->3)-beta-D-Gal-(1->4)-[alpha-L-Fuc-(1->3)]-beta-D-GlcNAc derivative + GDP-beta-L-fucose = an alpha-Neu5Ac-(2->3)-beta-D-Gal-(1->4)-[alpha-L-Fuc-(1->3)]-beta-D-GlcNAc-(1->3)-beta-D-Gal-(1->4)-[alpha-L-Fuc-(1->3)]-beta-D-GlcNAc derivative + GDP + H(+) [RHEA:52864]
  beta-D-galactosyl-(1->4)-N-acetyl-D-glucosamine + GDP-beta-L-fucose = beta-D-galactosyl-(1->4)-[alpha-L-fucosyl-(1->3)]-N-acetyl-D-glucosamine + GDP + H(+) [RHEA:62824]
  a beta-D-galactosyl-(1->3)-N-acetyl-beta-D-glucosaminyl derivative + GDP-beta-L-fucose = a beta-D-galactosyl-(1->3)-[alpha-L-fucosyl-(1->4)]-N-acetyl-beta-D-glucosaminyl derivative + GDP + H(+) [RHEA:23628]
  an alpha-Neu5Ac-(2->3)-beta-D-Gal-(1->3)-D-GlcNAc derivative + GDP-beta-L-fucose = an alpha-Neu5Ac-(2->3)-beta-D-Gal-(1->3)-[alpha-L-Fuc-(1->4)]-beta-D-GlcNAc derivative + GDP + H(+) [RHEA:62904]
Member: 4-galactosyl-N-acetylglucosaminide 3-alpha-L-fucosyltransferase (EC 2.4.1.152). Genes: Fut4 (ATRCLA_R07169, A0A852NLC3)
  an N-acetyl-alpha-neuraminyl-(2->3)-beta-D-galactosyl-(1->4)-N-acetyl-beta-D-glucosaminyl derivative + GDP-beta-L-fucose = an alpha-Neu5Ac-(2->3)-beta-D-Gal-(1->4)-[alpha-L-Fuc-(1->3)]-beta-D-GlcNAc derivative + GDP + H(+) [RHEA:56076]
  a beta-D-galactosyl-(1->4)-N-acetyl-beta-D-glucosaminyl derivative + GDP-beta-L-fucose = a beta-D-galactosyl-(1->4)-[alpha-L-fucosyl-(1->3)]-N-acetyl-beta-D-glucosaminyl derivative + GDP + H(+) [RHEA:14257]
  an alpha-Neu5Ac-(2->3)-beta-D-Gal-(1->4)-beta-D-GlcNAc-(1->3)-beta-D-Gal-(1->4)-beta-D-GlcNAc derivative + GDP-beta-L-fucose = an alpha-Neu5Ac-(2->3)-beta-D-Gal-(1->4)-beta-D-GlcNAc-(1->3)-beta-D-Gal-(1->4)-[alpha-L-Fuc-(1->3)]-beta-D-GlcNAc derivative + GDP + H(+) [RHEA:68044]
  an alpha-Neu5Ac-(2->3)-beta-D-Gal-(1->4)-beta-D-GlcNAc6S derivative + GDP-beta-L-fucose = an alpha-Neu5Ac-(2->3)-beta-D-Gal-(1->4)-[alpha-L-Fuc-(1->3)]-beta-D-GlcNAc6S derivative + GDP + H(+) [RHEA:62004]
Member. Genes: Uggt1 (ATRCLA_R14111, A0A852PEG7)
  N(4)-(alpha-D-Man-(1->2)-alpha-D-Man-(1->2)-alpha-D-Man-(1->3)-[alpha-D-Man-(1->2)-alpha-D-Man-(1->3)-[alpha-D-Man-(1->2)-alpha-D-Man-(1->6)]-alpha-D-Man-(1->6)]-beta-D-Man-(1->4)-beta-D-GlcNAc-(1->4)-beta-D-GlcNAc)-L-asparaginyl-[protein] (N-glucan mannose isomer 9A1,2,3B1,2,3) + UDP-alpha-D-glucose = N(4)-(alpha-D-Glc-(1->3)-alpha-D-Man-(1->2)-alpha-D-Man-(1->2)-alpha-D-Man-(1->3)-[alpha-D-Man-(1->2)-alpha-D-Man-(1->3)-[alpha-D-Man-(1->2)-alpha-D-Man-(1->6)]-alpha-D-Man-(1->6)]-beta-D-Man-(1->4)-beta-D-GlcNAc-(1->4)-beta-D-GlcNAc)-L-asparaginyl-[protein] + UDP + H(+) [RHEA:61304]
Member: peptide-O-fucosyltransferase (EC 2.4.1.221). Genes: Fut10 (ATRCLA_R10126, A0A852NQW5), Fut11 (ATRCLA_R13519, A0A852PG76)
  L-seryl-[protein] + GDP-beta-L-fucose = 3-O-(alpha-L-fucosyl)-L-seryl-[protein] + GDP + H(+) [RHEA:63644]
  L-threonyl-[protein] + GDP-beta-L-fucose = 3-O-(alpha-L-fucosyl)-L-threonyl-[protein] + GDP + H(+) [RHEA:70491]
Member: peptide-O-fucosyltransferase (EC 2.4.1.221). Genes: Pofut1 (ATRCLA_R00074, A0A852PCB3)
  L-threonyl-[protein] + GDP-beta-L-fucose = 3-O-(alpha-L-fucosyl)-L-threonyl-[protein] + GDP + H(+) [RHEA:70491]
  L-seryl-[protein] + GDP-beta-L-fucose = 3-O-(alpha-L-fucosyl)-L-seryl-[protein] + GDP + H(+) [RHEA:63644]
Member: polyprenal reductase (EC 1.3.1.94); 3-oxo-5alpha-steroid 4-dehydrogenase (NADP(+)) (EC 1.3.1.22). Genes: Srd5a3 (ATRCLA_R11948, A0A852PAE5)
  a di-trans,poly-cis-dolichal + NADP(+) = a di-trans,poly-cis-polyprenal + NADPH + H(+) [RHEA:80727]
  a 3-oxo-5alpha-steroid + NADP(+) = a 3-oxo-Delta(4)-steroid + NADPH + H(+) [RHEA:54384]
  17beta-hydroxy-5alpha-androstan-3-one + NADP(+) = testosterone + NADPH + H(+) [RHEA:50820]
Other members. Genes: Tmtc4 (ATRCLA_R00600, A0A852NM17), Dad1 (ATRCLA_R10475, A0A852NMB2), Ogt (ATRCLA_R00210, A0A852NMM3), Tmtc2 (ATRCLA_R04075, A0A852NNL9), Alg9 (ATRCLA_R13378, A0A852NQ85), Tusc3 (ATRCLA_R08515, A0A852NR51), Galnt13 (ATRCLA_R12646, A0A852NRF8), Pomt2 (ATRCLA_R03745, A0A852NSD5), Alg8 (ATRCLA_R12978, A0A852NT38), Galnt15_0 (ATRCLA_R06906, A0A852NTJ9), Tmtc1 (ATRCLA_R08616, A0A852NVT6), Galnt1 (ATRCLA_R02038, A0A852NVW9), Ostc (ATRCLA_R11162, A0A852NWW2), Ext1c (ATRCLA_R02620, A0A852NY97), Magt1 (ATRCLA_R12645, A0A852NZ42), Galnt9 (ATRCLA_R10051, A0A852P0Q1), Rpn1 (ATRCLA_R09547, A0A852P480), Dpm3 (ATRCLA_R15174, A0A852P8I3), Galnt4 (ATRCLA_R14895, A0A852P9N9), B4galt3 (ATRCLA_R01861, A0A852P9W2), Rpn2 (ATRCLA_R00559, A0A852PCQ2), Ddost (ATRCLA_R07693, A0A852PD67), Tmtc3 (ATRCLA_R02782, A0A852PKF3), Dpm2 (ATRCLA_R14479, A0A852PRL2)
